Organism: Oryza longistaminata
Source: PlantRegMap
Method: promoter scan with the factor's binding motif, no further support

Genes with the motif in their promoter (212):
AMDW01029337.1_FG001, AMDW01032080.1_FG001, AMDW01036617.1_FG001, AMDW01038553.1_FG001, AMDW01039834.1_FG001, AMDW01040193.1_FG001, AMDW01040879.1_FG001, AMDW01066110.1_FG001, AMDW01082805.1_FG001, KN538682.1_FG122, KN538683.1_FG043, KN538685.1_FG033, KN538685.1_FG038, KN538685.1_FG051, KN538687.1_FG001, KN538687.1_FG141, KN538687.1_FG204, KN538689.1_FG021, KN538691.1_FG105, KN538694.1_FG001, KN538696.1_FG002, KN538696.1_FG009, KN538712.1_FG054, KN538713.1_FG007, KN538713.1_FG012,
KN538716.1_FG049, KN538717.1_FG052, KN538718.1_FG100, KN538720.1_FG036, KN538720.1_FG052, KN538721.1_FG006, KN538730.1_FG002, KN538731.1_FG042, KN538733.1_FG017, KN538739.1_FG043, KN538746.1_FG007, KN538755.1_FG004, KN538756.1_FG015, KN538756.1_FG069, KN538772.1_FG012, KN538772.1_FG023, KN538783.1_FG012, KN538789.1_FG006, KN538790.1_FG006, KN538792.1_FG005, KN538795.1_FG046, KN538801.1_FG006, KN538809.1_FG015, KN538810.1_FG002, KN538840.1_FG008,
KN538878.1_FG043, KN538886.1_FG004, KN538890.1_FG015, KN538893.1_FG038, KN538896.1_FG019, KN538898.1_FG002, KN538919.1_FG005, KN538921.1_FG016, KN538926.1_FG013, KN538926.1_FG018, KN538949.1_FG004, KN538950.1_FG002, KN538955.1_FG022, KN538957.1_FG007, KN538961.1_FG009, KN538971.1_FG003, KN538972.1_FG001, KN538986.1_FG011, KN538989.1_FG002, KN539011.1_FG011, KN539031.1_FG007, KN539049.1_FG010, KN539050.1_FG006, KN539050.1_FG010, KN539082.1_FG008,
KN539083.1_FG009, KN539085.1_FG013, KN539099.1_FG001, KN539099.1_FG011, KN539112.1_FG005, KN539117.1_FG010, KN539126.1_FG009, KN539150.1_FG008, KN539174.1_FG010, KN539177.1_FG008, KN539200.1_FG006, KN539214.1_FG005, KN539217.1_FG015, KN539224.1_FG017, KN539238.1_FG010, KN539244.1_FG008, KN539257.1_FG002, KN539266.1_FG007, KN539276.1_FG015, KN539283.1_FG010, KN539293.1_FG006, KN539299.1_FG002, KN539302.1_FG005, KN539302.1_FG015, KN539304.1_FG005,
KN539312.1_FG010, KN539325.1_FG002, KN539327.1_FG014, KN539338.1_FG003, KN539343.1_FG006, KN539361.1_FG003, KN539363.1_FG004, KN539386.1_FG004, KN539386.1_FG006, KN539407.1_FG013, KN539426.1_FG010, KN539433.1_FG009, KN539434.1_FG007, KN539447.1_FG005, KN539449.1_FG003, KN539461.1_FG003, KN539487.1_FG004, KN539487.1_FG009, KN539491.1_FG009, KN539576.1_FG002, KN539576.1_FG005, KN539598.1_FG011, KN539601.1_FG003, KN539617.1_FG008, KN539635.1_FG007,
KN539650.1_FG007, KN539658.1_FG005, KN539659.1_FG003, KN539716.1_FG001, KN539724.1_FG002, KN539745.1_FG002, KN539750.1_FG003, KN539753.1_FG001, KN539759.1_FG002, KN539763.1_FG002, KN539770.1_FG005, KN539778.1_FG002, KN539788.1_FG002, KN539789.1_FG001, KN539795.1_FG008, KN539798.1_FG004, KN539821.1_FG002, KN539851.1_FG003, KN539872.1_FG003, KN539886.1_FG002, KN539898.1_FG007, KN539963.1_FG006, KN540005.1_FG001, KN540043.1_FG008, KN540064.1_FG001,
KN540122.1_FG002, KN540210.1_FG011, KN540227.1_FG002, KN540257.1_FG002, KN540261.1_FG002, KN540270.1_FG005, KN540273.1_FG004, KN540320.1_FG002, KN540351.1_FG002, KN540372.1_FG004, KN540378.1_FG002, KN540395.1_FG003, KN540418.1_FG001, KN540431.1_FG004, KN540510.1_FG003, KN540541.1_FG002, KN540541.1_FG008, KN540557.1_FG003, KN540575.1_FG004, KN540591.1_FG002, KN540624.1_FG002, KN540661.1_FG003, KN540691.1_FG004, KN540767.1_FG002, KN540848.1_FG002,
KN540858.1_FG004, KN540875.1_FG006, KN540905.1_FG002, KN540959.1_FG001, KN541000.1_FG005, KN541009.1_FG003, KN541022.1_FG003, KN541033.1_FG001, KN541046.1_FG001, KN541073.1_FG001, KN541099.1_FG004, KN541195.1_FG006, KN541235.1_FG003, KN541340.1_FG003, KN541419.1_FG001, KN541420.1_FG002, KN541554.1_FG001, KN541638.1_FG003, KN541757.1_FG003, KN541996.1_FG001, KN542066.1_FG006, KN542087.1_FG001, KN542170.1_FG003, KN542262.1_FG001, KN542598.1_FG002,
KN542657.1_FG001, KN542663.1_FG002, KN542692.1_FG002, KN542813.1_FG001, KN542820.1_FG002, KN543319.1_FG001, KN543414.1_FG001, KN543487.1_FG001, KN543650.1_FG001, KN544336.1_FG001, KN545079.1_FG001, KN545205.1_FG001

Regulon: KN539327.1_FG006 targets
